L-arginine biosynthesis in Haloarchaeobius iranensis

Class: Amino-acid biosynthesis. Proteins placed by automatic annotation (unreviewed entries).

Sub-pathway: carbamoyl phosphate from bicarbonate
Step 1 of 1: carbamoyl-phosphate synthase (glutamine-hydrolyzing) (EC 6.3.5.5). Genes: carA (SAMN05192554_10946, A0A1G9WY31)
  hydrogencarbonate + L-glutamine + 2 ATP + H2O = carbamoyl phosphate + L-glutamate + 2 ADP + phosphate + 2 H(+) [RHEA:18633]
  L-glutamine + H2O = L-glutamate + NH4(+) [RHEA:15889]
Step 1 of 1: carbamoyl-phosphate synthase (glutamine-hydrolyzing) (EC 6.3.5.5); carbamoyl-phosphate synthase (ammonia) (EC 6.3.4.16). Genes: carB (SAMN05192554_10955, A0A1G9WYQ4)
  hydrogencarbonate + L-glutamine + 2 ATP + H2O = carbamoyl phosphate + L-glutamate + 2 ADP + phosphate + 2 H(+) [RHEA:18633]
  hydrogencarbonate + NH4(+) + 2 ATP = carbamoyl phosphate + 2 ADP + phosphate + 2 H(+) [RHEA:18029]

Sub-pathway: L-arginine from L-ornithine and carbamoyl phosphate
Step 2 of 3: argininosuccinate synthase (EC 6.3.4.5). Genes: argG (SAMN05192554_106168, A0A1G9VLC5)
  L-citrulline + L-aspartate + ATP = 2-(N(omega)-L-arginino)succinate + AMP + diphosphate + H(+) [RHEA:10932]
Step 3 of 3: argininosuccinate lyase (EC 4.3.2.1). Genes: argH (SAMN05192554_106167, A0A1G9VL32)
  2-(N(omega)-L-arginino)succinate = fumarate + L-arginine [RHEA:24020]

Not placed at a step:
Member: [amino-group carrier protein]-6-phospho-L-2-aminoadipate reductase (EC 1.2.1.103); [amino-group carrier protein]-5-phospho-L-glutamate reductase (EC 1.2.1.106). Genes: lysY (SAMN05192554_106164, A0A1G9VKM1)
  [amino-group carrier protein]-C-terminal-N-(1-carboxy-5-oxopentan-1-yl)-L-glutamine + phosphate + NADP(+) = [amino-group carrier protein]-C-terminal-N-(1-carboxy-5-phosphooxy-5-oxopentan-1-yl)-L-glutamine + NADPH + H(+) [RHEA:41948]
  [amino-group carrier protein]-C-terminal-gamma-(L-glutamyl-5-semialdehyde)-L-glutamate + phosphate + NADP(+) = [amino-group carrier protein]-C-terminal-gamma-(5-phospho-L-glutamyl)-L-glutamate + NADPH + H(+) [RHEA:52668]
Member: [amino group carrier protein]-gamma-(L-lysyl)-L-glutamate aminotransferase (EC 2.6.1.118); [amino-group carrier protein]-gamma-(L-ornithyl)-L-glutamate aminotransferase (EC 2.6.1.124). Genes: lysJ (SAMN05192554_106162, A0A1G9VKY0)
  [amino-group carrier protein]-C-terminal-gamma-(L-lysyl)-L-glutamate + 2-oxoglutarate = [amino-group carrier protein]-C-terminal-N-(1-carboxy-5-oxopentan-1-yl)-L-glutamine + L-glutamate [RHEA:41952]
  [amino-group carrier protein]-C-terminal-gamma-(L-ornithyl)-L-glutamate + 2-oxoglutarate = [amino-group carrier protein]-C-terminal-gamma-(L-glutamyl-5-semialdehyde)-L-glutamate + L-glutamate [RHEA:52672]
Member: [amino-group carrier protein]-L-glutamate 6-kinase (EC 2.7.2.19); [amino-group carrier protein]-L-2-aminoadipate 6-kinase (EC 2.7.2.17). Genes: lysZ (SAMN05192554_106163, A0A1G9VL03)
  [amino-group carrier protein]-C-terminal-gamma-(L-glutamyl)-L-glutamate + ATP = [amino-group carrier protein]-C-terminal-gamma-(5-phospho-L-glutamyl)-L-glutamate + ADP [RHEA:52632]
  [amino-group carrier protein]-C-terminal-N-(1,4-dicarboxybutan-1-yl)-L-glutamine + ATP = [amino-group carrier protein]-C-terminal-N-(1-carboxy-5-phosphooxy-5-oxopentan-1-yl)-L-glutamine + ADP [RHEA:41944]
Member: [amino group carrier protein]-ornithine hydrolase (EC 3.5.1.132); [amino group carrier protein]-lysine hydrolase (EC 3.5.1.130). Genes: lysK (SAMN05192554_106161, A0A1G9VKN9)
  [amino-group carrier protein]-C-terminal-gamma-(L-ornithyl)-L-glutamate + H2O = [amino-group carrier protein]-C-terminal-L-glutamate + L-ornithine [RHEA:52676]
  [amino-group carrier protein]-C-terminal-gamma-(L-lysyl)-L-glutamate + H2O = [amino-group carrier protein]-C-terminal-L-glutamate + L-lysine [RHEA:48684]
